L-tryptophan biosynthesis in Brassica oleracea var. oleracea

Class: Amino-acid biosynthesis. Proteins placed by automatic annotation (unreviewed entries).

Sub-pathway: L-tryptophan from chorismate
Step 4 of 5: indole-3-glycerol-phosphate synthase (EC 4.1.1.48). Genes: Bo3g084170 (A0A0D3BDB6), Bo6g010970 (A0A0D3CP34), Bo7g030480 (A0A0D3D4L0), Bo7g089120 (A0A0D3DBQ8)
  1-(2-carboxyphenylamino)-1-deoxy-D-ribulose 5-phosphate + H(+) = (1S,2R)-1-C-(indol-3-yl)glycerol 3-phosphate + CO2 + H2O [RHEA:23476]
Step 5 of 5: tryptophan synthase (EC 4.2.1.20). Genes: Bo5g014860 (A0A0D3C9C1), Bo7g008330 (A0A0D3D2S9), Bo7g111250 (A0A0D3DGC6), Bo8g060170 (A0A0D3DP49), Bo8g084800 (A0A0D3DT23), Bo9g005950 (A0A0D3E039), Bo9g118850 (A0A0D3EB54)
  (1S,2R)-1-C-(indol-3-yl)glycerol 3-phosphate + L-serine = D-glyceraldehyde 3-phosphate + L-tryptophan + H2O [RHEA:10532]

Not placed at a step:
Other members. Genes: Bo3g003470 (A0A0D3AZW2), Bo3g039910 (A0A0D3B767), Bo9g176940 (A0A0D3EHJ9)
